UMP biosynthesis via salvage pathway in Nocardioides immobilis

Class: Pyrimidine metabolism. Proteins placed by automatic annotation (unreviewed entries).

Sub-pathway: UMP from uracil
Step 1 of 1: uracil phosphoribosyltransferase (EC 2.4.2.9). Genes: upp (D0Z08_08970, A0A417Y3N8)
  UMP + diphosphate = 5-phospho-alpha-D-ribose 1-diphosphate + uracil [RHEA:13017]
